Sulfur metabolism in Anas zonorhyncha

Class: Energy metabolism. Proteins placed by automatic annotation (unreviewed entries).

Member: sulfite oxidase (EC 1.8.3.1). Genes: ENSAZOG00000009045.1 (A0A8B9USR0)
  sulfite + O2 + H2O = sulfate + H2O2 [RHEA:24600]
